Lipoprotein biosynthesis (N-acyl transfer) in Nitrogeniibacter mangrovi

Class: Protein modification. Proteins placed by automatic annotation (unreviewed entries).

Member: apolipoprotein N-acyltransferase (EC 2.3.1.269). Genes: lnt (G3580_14980, A0A6C1B8Z2)
  N-terminal S-1,2-diacyl-sn-glyceryl-L-cysteinyl-[lipoprotein] + a glycerophospholipid = N-acyl-S-1,2-diacyl-sn-glyceryl-L-cysteinyl-[lipoprotein] + a 2-acyl-sn-glycero-3-phospholipid + H(+) [RHEA:48228]
